A KEGG organism pathway
Organism: Borrelia nietonii (Prokaryotes > Bacteria > Spirochaetota > Borrelia)
Projected from a reference pathway through KEGG orthologs, so not all of it need apply to this organism.

Genes
* secD (bhYOR_000656): protein translocase subunit SecD [K03072]
* secF (bhYOR_000657): protein translocase subunit SecF [K03074]
* secE (bhYOR_000385): preprotein translocase subunit SecE [K03073]
* secG (bhYOR_000053): preprotein translocase subunit SecG [K03075]
* secY (bhYOR_000499): preprotein translocase subunit SecY [K03076]
* yajC (bhYOR_000655): preprotein translocase subunit YajC [K03210]
* yidC (bhYOR_000438): membrane protein insertase YidC [K03217]
* secA (bhYOR_000149): preprotein translocase subunit SecA [K03070; EC 7.4.2.8]
* ftsY (bhYOR_000075): signal recognition particle-docking protein FtsY [K03110]
* ffh (bhYOR_000698): signal recognition particle protein [K03106; EC 3.6.5.4]

Name of this pathway: Bacterial secretion system - Borrelia nietonii
KEGG pathway bny03070
Class: Environmental Information Processing > Membrane transport

Gram-negative bacteria secrete a wide range of proteins whose functions include biogenesis of organelles, such as pilli and flagella, nutrient acquisition, virulence, and efflux of drugs and other toxins. Six distinct secretion systems have been shown to mediate protein export through the inner and outer membranes of Gram-negative bacteria. These pathways are highly conserved throughout the Gram-negative bacterial species. In Gram-positive bacteria, secreted proteins are commonly translocated across the single membrane by the Sec pathway or the two-arginine (Tat) pathway.
